AMP biosynthesis via de novo pathway in Acinetobacter tianfuensis

Class: Purine metabolism. Proteins placed by automatic annotation (unreviewed entries).

Sub-pathway: AMP from IMP
Step 1 of 2: adenylosuccinate synthase (EC 6.3.4.4). Genes: purA (D7V32_09390, A0A3A8EAB7)
  IMP + L-aspartate + GTP = N(6)-(1,2-dicarboxyethyl)-AMP + GDP + phosphate + 2 H(+) [RHEA:15753]
Step 2 of 2: adenylosuccinate lyase (EC 4.3.2.2). Genes: D7V32_08135 (A0A3A8EN80)
  N(6)-(1,2-dicarboxyethyl)-AMP = fumarate + AMP [RHEA:16853]
  (2S)-2-[5-amino-1-(5-phospho-beta-D-ribosyl)imidazole-4-carboxamido]succinate = 5-amino-1-(5-phospho-beta-D-ribosyl)imidazole-4-carboxamide + fumarate [RHEA:23920]
